Organism: Legionella fallonii LLAP-10. Proteins placed by automatic annotation (unreviewed entries).

Sub-pathway: FMN from riboflavin (ATP route)
Step 1 of 1: riboflavin kinase (EC 2.7.1.26); FAD synthase (EC 2.7.7.2). Genes: ribF (LFA_1013, A0A098G1U8)
  riboflavin + ATP = FMN + ADP + H(+) [RHEA:14357]
  FMN + ATP + H(+) = FAD + diphosphate [RHEA:17237]

Pathway: FMN biosynthesis (cofactor biosynthesis) in Legionella fallonii LLAP-10.
